Pathway: Lipid and atherosclerosis - Trichechus manatus latirostris (Florida manatee)
KEGG pathway tmu05417
Organism: Trichechus manatus latirostris (Florida manatee) (Eukaryotes > Animals > Mammals > other Eutheria)
The steps and any description are KEGG's general ones. This genome's genes are matched to them by orthology.
Class: Human Diseases > Cardiovascular disease

Interactions and regulation (reference wiring, genes placed by orthology)
Key: -> activation, -| inhibition, => induced expression, =| repressed expression, --- binding, -+- dissociation, ..> indirect effect, -/- lost interaction, ... state change.
[Protein]-N(epsilon)-(carboxymethyl)lysine/[Protein]-N(epsilon)-(carboxyethyl)lysine/[Protein]-pyrraline -> OLR1; AGER
AGER -> Hydrogen peroxide/Superoxide (indirect effect)
AGER -> the complex of RAC1 + CYBB + 101355438 [CYBA] + NCF1 + NCF2 + NCF4 (indirect effect)
the complex of RAC1 + CYBB + 101355438 [CYBA] + NCF1 + NCF2 + NCF4 -> Hydrogen peroxide/Superoxide
Hydrogen peroxide/Superoxide -> SRC (indirect effect)
SRC -> RAC1; CDC42; HRAS/KRAS/NRAS
SRC -> JAK2 (indirect effect)
JAK2 -> STAT3 (phosphorylation)
HRAS/KRAS/NRAS -> MAPK3/MAPK1; MAPK11 group (MAPK11, MAPK12, MAPK14, MAPK13)
MAPK11 group -> NFKB1/RELA (indirect effect)
NFKB1/RELA =| NOS3; BCL2
NFKB1/RELA -> SELE; SELP; ICAM1; VCAM1; 101358871 [CCL2]; CXCL8; MMP1/MMP9/101341271 [MMP3]; FAS; IL1B; IL6; TNF
MAPK3/MAPK1 -> NFKB1/RELA (indirect effect)
CDC42 -> MAP2K4/MAP2K7; MAP2K3/MAP2K6
MAP2K3/MAP2K6 -> MAPK11 group (phosphorylation)
MAP2K4/MAP2K7 -> MAPK8/MAPK10/MAPK9 (phosphorylation)
MAPK8/MAPK10/MAPK9 -> FOS/JUN (phosphorylation)
FOS/JUN => 101358871 [CCL2]; ICAM1; CXCL8
RAC1 -> MAP2K4/MAP2K7; MAP2K3/MAP2K6
OLR1 -> ROCK2
OLR1 --- ARHGEF1
OLR1 -> MAPK8/MAPK10/MAPK9; PRKCA; the complex of RAC1 + CYBB + 101355438 [CYBA] + NCF1 + NCF2 + NCF4 (indirect effect)
ARHGEF1 -> MMP1; RHOA
MMP1 -> RHOA
RHOA -> ROCK2
ROCK2 -| NOS3 (phosphorylation)
PRKCA -> POU2F2/101350834 [POU2F]/101358345 [POU2F] (indirect effect)
POU2F2/101350834 [POU2F]/101358345 [POU2F] => OLR1; CD40; CD40LG
POU2F2/101350834 [POU2F]/101358345 [POU2F] =| 101359275 [CYP1A1]/101350163 [CYP2J]
MAPK8/MAPK10/MAPK9 -| SOD2/105756103 [SOD2] (indirect effect)
PIK3CA group (PIK3CA, PIK3CB, PIK3CD, PIK3R2, PIK3R1, PIK3R3) -> Phosphatidylinositol-3,4,5-trisphosphate
Phosphatidylinositol-3,4,5-trisphosphate -> AKT3/AKT2/AKT1
AKT3/AKT2/AKT1 -> BCL2L1; BCL2
AKT3/AKT2/AKT1 -> NOS3 (phosphorylation)
AKT3/AKT2/AKT1 -| BAX; BAD (phosphorylation)
HSPD1 group (HSPD1, HSPA8, HSPA2, HSPA4, HSP90AB1, HSP90AA1, HSP90B1, 101348660 [HSPA1_6_8], 101348919 [HSPA1_6_8], 101351001 [HSPA1_6_8], 101356536 [HSPA1_6_8], 101356837 [HSPA1_6_8], 101357110 [HSPA1_6_8], 101341605 [HSP90A], 101348117 [HSP90A]) -> TLR2
TLR2 -> the complex of MYD88 + TIRAP
NCF1 -> Hydrogen peroxide/Superoxide (indirect effect)
LY96 --- TLR4
TLR4 -> the complex of MYD88 + TIRAP; TICAM2
TICAM2 -> TICAM1
TICAM1 -> TRAF3
TRAF3 -> TANK
TANK -> the complex of TBK1 + IKBKE
the complex of TBK1 + IKBKE -> IRF7; IRF3 (phosphorylation)
IRF7 => IFNB1 group (IFNB1, 101341058 [IFNA], 101341314 [IFNA], 101341564 [IFNA], 101342581 [IFNA], 101342828 [IFNA], 101343075 [IFNA], 101343586 [IFNA], 101344616 [IFNA], 101345099 [IFNA], 101350125 [IFNA])
IRF3 => IFNB1 group
101344479 [CD14]/101344727 [CD14] -> TLR4
MYD88 -> the complex of IRAK1 + TRAF6 + IRAK4
TRAF6 -> the complex of MAP3K7 + TAB1 + TAB2
MAP3K7 -> CHUK/IKBKB/IKBKG; MAP2K3/MAP2K6; MAP2K4/MAP2K7 (phosphorylation)
CHUK/IKBKB/IKBKG phosphorylates NFKBIA
NFKB1/RELA => SELE; SELP; ICAM1; VCAM1; 101358871 [CCL2]; CXCL8; MMP1/MMP9/101341271 [MMP3]; FAS; IL1B; IL6; TNF
CD36 --- LYN
LYN -> PTK2; VAV2/VAV1/VAV3
VAV2/VAV1/VAV3 -> RAC1
RAC1 -> the complex of CYBB + 101355438 [CYBA] + NCF1 + NCF2 + NCF4
the complex of PPARG + RXRA/RXRB/RXRG => CD36; PPARG
TLR2/TLR4/TLR6 -> the complex of MYD88 + TIRAP
TLR2/TLR4/TLR6 -> MAPK3/MAPK1 (indirect effect)
MAPK3/MAPK1 -> RAP1A/RAP1B (indirect effect)
RAP1A/RAP1B -> RAC1
OLR1 -> the complex of CYBB + 101355438 [CYBA] + NCF1 + NCF2 + NCF4 (indirect effect)
101355438 [CYBA] -> Hydrogen peroxide/Superoxide
Hydrogen peroxide/Superoxide -> NFKB1/RELA (indirect effect)
NFKB1/RELA => CCL5; 101340395 [CCL3]/101340657 [CCL3]/101361964 [CCL3]; 101346678 [CXCL1_2_3]/101357988 [CXCL1_2_3]; IL12A/IL12B; NLRP3; IL18; OLR1
MYD88 -> the complex of IRAK1 + TRAF6 + IRAK4
Calcium cation -> CAMK2B group (CAMK2B, CAMK2D, CAMK2A, CAMK2G)
CAMK2B group -> Hydrogen peroxide (indirect effect)
TRAF6 -> the complex of MAP3K7 + TAB1 + TAB2
the complex of MAP3K7 + TAB1 + TAB2 -> CHUK/IKBKB/IKBKG (phosphorylation)
NFKBIA -+- NFKB1/RELA
HSPA5 -| ATF6; EIF2AK3; ERN1
ERN1 -> TRAF2
TRAF2 -> MAP3K7; MAP3K5; XBP1
MAP3K5 -> MAPK8/MAPK10/MAPK9 (phosphorylation)
MAP3K7 -> NFKB1/RELA (indirect effect)
EIF2AK3 -> EIF2S1
EIF2S1 -> ATF4
ATF4 => DDIT3
DDIT3 => ERO1A
ERO1A -> ITPR1 (indirect effect)
NLRP3 --- PYCARD
PYCARD --- CASP1
CASP1 -> CASP1
CASP1 -> IL1B; IL18
TNFSF10 -> 101348450 [TNFRSF10A_B]
101348450 [TNFRSF10A_B] -> CASP8 (indirect effect)
CASP8 -> BID; CASP6; CASP3; CASP7
VLDLR -> PIK3CA group
Phosphatidylinositol-3,4,5-trisphosphate -> PDPK1; PLCB3 group (PLCB3, PLCB2, PLCB1, PLCB4, PLCG1)
PLCB3 group -> D-myo-Inositol 1,4,5-trisphosphate
PDPK1 -> AKT3/AKT2/AKT1
AKT3/AKT2/AKT1 -| GSK3B (phosphorylation)
GSK3B -| NFATC1/NFATC2/NFATC3 (phosphorylation)
Calcium cation --- CALM3 group (CALM3, CALML4, CALM2, CALM1, CALML6, 101358846 [CALM], 101359111 [CALM])
CALM3 group -> PPP3CC group (PPP3CC, PPP3CB, PPP3CA, PPP3R1, PPP3R2)
PPP3CC group -> NFATC1/NFATC2/NFATC3 (dephosphorylation)
TNF -> TNFRSF1A
TNFRSF1A -> CASP8 (indirect effect)
FASLG -> FAS
FAS -> CASP8 (indirect effect)
OLR1 -| BCL2 (indirect effect)
OLR1 => BAX (indirect effect)
BCL2 -| BAX
101340375 [CYC] group (101340375 [CYC], 101351271 [CYC], 101354940 [CYC], 101355182 [CYC]) -> CASP9
101340375 [CYC] group --- APAF1
CASP9 -> CASP6; CASP3; CASP7

Genes
PIK3CA (101346849): phosphatidylinositol 4,5-bisphosphate 3-kinase catalytic subunit alpha isoform isoform X1 [K00922; EC 2.7.1.153]
PIK3CB (101358678): phosphatidylinositol 4,5-bisphosphate 3-kinase catalytic subunit beta isoform isoform X1 [K00922; EC 2.7.1.153]
PIK3CD (101359658): phosphatidylinositol 4,5-bisphosphate 3-kinase catalytic subunit delta isoform isoform X2 [K00922; EC 2.7.1.153]
PLCG1 (101359597): 1-phosphatidylinositol 4,5-bisphosphate phosphodiesterase gamma-1 isoform X2 [K01116; EC 3.1.4.11]
CASP1 (101359297): caspase-1 [K01370; EC 3.4.22.36]
MMP1 (101341516): matrix metalloproteinase-1 (interstitial collagenase) [K01388; EC 3.4.24.7]
101341271: stromelysin-1 [K01394; EC 3.4.24.17]
MMP9 (101347888): matrix metalloproteinase-9 (gelatinase B) [K01403; EC 3.4.24.35]
APAF1 (101349393): apoptotic protease-activating factor 1 isoform X1 [K02084]
BAD (101352047): Bcl-2-antagonist of cell death [K02158]
BAX (101356564): apoptosis regulator BAX [K02159]
BCL2 (101347007): apoptosis regulator Bcl-2 isoform X1 [K02161]
CALM3 (101346240): calmodulin-3 [K02183]
CALML4 (101346473): calmodulin-like protein 4 [K02183]
CALM2 (101347126): calmodulin-2 isoform X2 [K02183]
CALM1 (101358487): calmodulin [K02183]
101358846: LOW QUALITY PROTEIN: calmodulin-like protein 3 [K02183]
101359111: calmodulin-like [K02183]
CALML6 (101361121): LOW QUALITY PROTEIN: calmodulin-like protein 6 [K02183]
CASP3 (101354307): caspase-3 isoform X1 [K02187; EC 3.4.22.56]
NFKB1 (101351866): nuclear factor NF-kappa-B p105 subunit isoform X1 [K02580]
PIK3R2 (101343804): phosphatidylinositol 3-kinase regulatory subunit beta [K02649]
PIK3R1 (101347746): phosphatidylinositol 3-kinase regulatory subunit alpha isoform X1 [K02649]
PIK3R3 (101351035): phosphatidylinositol 3-kinase regulatory subunit gamma [K02649]
PRKCA (101348250): protein kinase C alpha type isoform X2 [K02677; EC 2.7.11.13]
HRAS (101342804): GTPase HRas isoform X2 [K02833]
GSK3B (101349186): glycogen synthase kinase 3 beta [K03083; EC 2.7.11.26]
TNF (101342656): tumor necrosis factor [K03156]
TNFRSF1A (101341867): tumor necrosis factor receptor superfamily member 1A [K03158]
CD40 (101345594): tumor necrosis factor receptor superfamily member 5 isoform X2 [K03160]
CD40LG (101354525): CD40 ligand [K03161]
TRAF2 (101354911): TNF receptor-associated factor 2 [K03173; EC 2.3.2.27]
TRAF3 (101347503): TNF receptor-associated factor 3 isoform X1 [K03174]
TRAF6 (101345331): TNF receptor-associated factor 6 [K03175; EC 2.3.2.27]
EIF2S1 (101356436): eukaryotic translation initiation factor 2 subunit 1 [K03237]
101348660: heat shock 70 kDa protein 1-like [K03283]
101348919: heat shock 70 kDa protein 1 [K03283]
101351001: heat shock 70 kDa protein 6 [K03283]
HSPA8 (101354728): heat shock cognate 71 kDa protein [K03283]
101356536: LOW QUALITY PROTEIN: heat shock cognate 71 kDa protein-like [K03283]
101356837: LOW QUALITY PROTEIN: heat shock 70 kDa protein-like [K03283]
101357110: heat shock 70 kDa protein 1 [K03283]
HSPD1 (101358584): 60 kDa heat shock protein, mitochondrial [K04077; EC 5.6.1.7]
101341605: heat shock protein HSP 90-alpha-like isoform X1 [K04079]
HSP90AB1 (101343785): heat shock protein HSP 90-beta [K04079]
101348117: LOW QUALITY PROTEIN: heat shock protein HSP 90-alpha-like [K04079]
HSP90AA1 (101349955): heat shock protein HSP 90-alpha isoform X1 [K04079]
PPP3CC (101347440): serine/threonine-protein phosphatase 2B catalytic subunit gamma isoform [K04348; EC 3.1.3.16]
PPP3CB (101353424): serine/threonine-protein phosphatase 2B catalytic subunit beta isoform isoform X2 [K04348; EC 3.1.3.16]
PPP3CA (101357894): serine/threonine-protein phosphatase 2B catalytic subunit alpha isoform isoform X1 [K04348; EC 3.1.3.16]
RAP1A (101352801): Ras-related protein Rap-1A [K04353]
MAPK3 (101340589): mitogen-activated protein kinase 1/3 [K04371; EC 2.7.11.24]
MAPK1 (101358526): mitogen-activated protein kinase 1/3 [K04371; EC 2.7.11.24]
ATF4 (101345357): cyclic AMP-dependent transcription factor ATF-4 [K04374]
FOS (101357016): proto-oncogene c-Fos [K04379]
FASLG (101344408): tumor necrosis factor ligand superfamily member 6 isoform X1 [K04389]
FAS (101346704): tumor necrosis factor receptor superfamily member 6 isoform X1 [K04390]
101344479: LOW QUALITY PROTEIN: monocyte differentiation antigen CD14 [K04391]
101344727: monocyte differentiation antigen CD14 [K04391]
RAC1 (101356054): ras-related C3 botulinum toxin substrate 1 [K04392]
CDC42 (101361943): cell division control protein 42 homolog isoform X1 [K04393]
CASP6 (101347761): caspase 6 [K04396; EC 3.4.22.59]
CASP7 (101346298): caspase-7 isoform X1 [K04397; EC 3.4.22.60]
CASP8 (101344302): caspase-8 isoform X1 [K04398; EC 3.4.22.61]
CASP9 (101355103): caspase 9 [K04399; EC 3.4.22.62]
TAB1 (101344618): TGF-beta-activated kinase 1 and MAP3K7-binding protein 1 [K04403]
TAB2 (101355146): TGF-beta-activated kinase 1 and MAP3K7-binding protein 2 [K04404]
MAP3K5 (101346612): mitogen-activated protein kinase kinase kinase 5 isoform X1 [K04426; EC 2.7.11.25]
MAP3K7 (101346094): mitogen-activated protein kinase kinase kinase 7 [K04427; EC 2.7.11.25]
MAP2K4 (101349700): mitogen-activated protein kinase kinase 4 [K04430; EC 2.7.12.2]
MAP2K7 (101346746): mitogen-activated protein kinase kinase 7 [K04431; EC 2.7.12.2]
MAP2K3 (101355711): mitogen-activated protein kinase kinase 3 [K04432; EC 2.7.12.2]
MAP2K6 (101344286): mitogen-activated protein kinase kinase 6 [K04433; EC 2.7.12.2]
MAPK8 (101343546): mitogen-activated protein kinase 8/9/10 (c-Jun N-terminal kinase) [K04440; EC 2.7.11.24]
MAPK10 (101351734): mitogen-activated protein kinase 8/9/10 (c-Jun N-terminal kinase) [K04440; EC 2.7.11.24]
MAPK9 (101351967): mitogen-activated protein kinase 8/9/10 (c-Jun N-terminal kinase) [K04440; EC 2.7.11.24]
MAPK11 (101347350): p38 MAP kinase [K04441; EC 2.7.11.24]
MAPK12 (101352466): p38 MAP kinase [K04441; EC 2.7.11.24]
MAPK14 (101361614): p38 MAP kinase [K04441; EC 2.7.11.24]
MAPK13 (101361872): p38 MAP kinase [K04441; EC 2.7.11.24]
NFATC1 (101359059): nuclear factor of activated T-cells, cytoplasmic 1 isoform X1 [K04446]
JAK2 (101354918): tyrosine-protein kinase JAK2 [K04447; EC 2.7.10.2]
JUN (101361653): transcription factor AP-1 [K04448]
TP53 (101351852): cellular tumor antigen p53 [K04451]
DDIT3 (101361189): DNA damage-inducible transcript 3 protein isoform X1 [K04452]
AKT3 (101350197): RAC serine/threonine-protein kinase [K04456; EC 2.7.11.1]
AKT2 (101356099): RAC serine/threonine-protein kinase [K04456; EC 2.7.11.1]
AKT1 (101360493): RAC serine/threonine-protein kinase [K04456; EC 2.7.11.1]
CHUK (101341290): inhibitor of nuclear factor kappa-B kinase subunit alpha isoform X1 [K04467; EC 2.7.11.10]
RHOA (101356840): transforming protein RhoA [K04513]
CAMK2B (101353082): calcium/calmodulin-dependent protein kinase (CaM kinase) II [K04515; EC 2.7.11.17]
CAMK2D (101353435): calcium/calmodulin-dependent protein kinase (CaM kinase) II [K04515; EC 2.7.11.17]
CAMK2A (101359224): calcium/calmodulin-dependent protein kinase (CaM kinase) II [K04515; EC 2.7.11.17]
CAMK2G (101361961): calcium/calmodulin-dependent protein kinase (CaM kinase) II [K04515; EC 2.7.11.17]
IL1B (101359415): interleukin-1 beta [K04519]
SOD2 (101345412): superoxide dismutase [Mn], mitochondrial [K04564; EC 1.15.1.1]
105756103: superoxide dismutase [Mn], mitochondrial-like [K04564; EC 1.15.1.1]
BCL2L1 (101346361): bcl-2-like protein 1 isoform X1 [K04570]
STAT3 (101342651): signal transducer and activator of transcription 3 isoform X3 [K04692]
TNFSF10 (101359129): tumor necrosis factor ligand superfamily member 10 isoform X2 [K04721]
101348450: tumor necrosis factor receptor superfamily member 10A [K04722]
BID (101356396): BH3-interacting domain death agonist [K04726]
MYD88 (101341326): myeloid differentiation primary response protein MyD88 isoform X1 [K04729]
IRAK1 (101350273): interleukin-1 receptor-associated kinase 1 [K04730; EC 2.7.11.1]
IRAK4 (101349224): interleukin-1 receptor-associated kinase 4 isoform X1 [K04733; EC 2.7.11.1]
NFKBIA (101355353): NF-kappa-B inhibitor alpha [K04734]
RELA (101361706): transcription factor p65 [K04735]
ITPR1 (101346534): inositol 1,4,5-trisphosphate receptor type 1 [K04958]
LY96 (101358042): lymphocyte antigen 96 [K05400]
TIRAP (101355274): toll-interleukin 1 receptor (TIR) domain-containing adaptor protein [K05403]
IL6 (101351590): interleukin-6 [K05405]
IL12A (101353752): interleukin-12 subunit alpha [K05406]
101340395: C-C motif chemokine 3-like [K05408]
101340657: C-C motif chemokine 3-like [K05408]
101361964: regakine-1-like [K05408]
TICAM2 (105756311): TRIF-related adaptor molecule [K05409]
TBK1 (101345902): serine/threonine-protein kinase TBK1 isoform X3 [K05410; EC 2.7.11.10]
IRF3 (101348880): interferon regulatory factor 3 [K05411]
101341058: interferon alpha-5-like [K05414]
101341314: interferon alpha-5-like [K05414]
101341564: interferon alpha-5-like [K05414]
101342581: interferon alpha-5-like [K05414]
101342828: interferon alpha-5-like [K05414]
101343075: interferon alpha-5-like [K05414]
101343586: interferon alpha-5-like [K05414]
101344616: interferon alpha-5-like [K05414]
101345099: interferon alpha-5-like [K05414]
101350125: interferon alpha-5-like [K05414]
IFNB1 (101349610): interferon beta [K05415]
IL12B (101344352): interleukin-12 subunit beta [K05425]
IL18 (101348624): interleukin-18 [K05482]
101346678: growth-regulated alpha protein-like [K05505]
101357988: growth-regulated protein homolog gamma-like [K05505]
NFE2L2 (101356462): nuclear factor erythroid 2-related factor 2 isoform X2 [K05638]
ABCA1 (101352346): ATP-binding cassette sub-family A member 1 isoform X1 [K05641]
ABCG1 (101353942): ATP-binding cassette sub-family G member 1 [K05679]
SRC (101342555): proto-oncogene tyrosine-protein kinase Src [K05704; EC 2.7.10.2]
PTK2 (101351714): focal adhesion kinase 1 [K05725; EC 2.7.10.2]
VAV2 (101343550): guanine nucleotide exchange factor VAV2 [K05730]
VAV1 (101347509): proto-oncogene vav [K05730]
VAV3 (101353271): guanine nucleotide exchange factor VAV3 isoform X2 [K05730]
TICAM1 (101358234): TIR domain-containing adapter molecule 1 [K05842]
LYN (101353037): tyrosine-protein kinase Lyn isoform X1 [K05854; EC 2.7.10.2]
PLCB3 (101344242): 1-phosphatidylinositol 4,5-bisphosphate phosphodiesterase beta-3 [K05858; EC 3.1.4.11]
PLCB2 (101349967): 1-phosphatidylinositol 4,5-bisphosphate phosphodiesterase beta-2 isoform X1 [K05858; EC 3.1.4.11]
PLCB1 (101352296): 1-phosphatidylinositol 4,5-bisphosphate phosphodiesterase beta-1 isoform X1 [K05858; EC 3.1.4.11]
PLCB4 (101361375): 1-phosphatidylinositol 4,5-bisphosphate phosphodiesterase beta-4 [K05858; EC 3.1.4.11]
CD36 (101343794): platelet glycoprotein 4 [K06259]
PPP3R1 (101343394): calcineurin subunit B type 1 isoform X2 [K06268]
PPP3R2 (101355330): calcineurin subunit B type 2 [K06268]
PDPK1 (101353040): 3-phosphoinositide-dependent protein kinase 1 [K06276; EC 2.7.11.1]
ICAM1 (101343257): intercellular adhesion molecule 1 [K06490]
SELE (101360260): E-selectin [K06494]
SELP (101347280): P-selectin isoform X1 [K06496]
VCAM1 (101345146): vascular cell adhesion protein 1 isoform X1 [K06527]
IKBKB (101351256): inhibitor of nuclear factor kappa-B kinase subunit beta isoform X1 [K07209; EC 2.7.11.10]
IKBKG (101347574): NF-kappa-B essential modulator isoform X1 [K07210]
IKBKE (101344779): inhibitor of nuclear factor kappa-B kinase subunit epsilon [K07211; EC 2.7.11.10]
101359275: cytochrome P450 1A1 isoform X1 [K07408; EC 1.14.14.1]
101350163: cytochrome P450 family 2 subfamily J [K07418; EC 1.14.14.1, 1.14.14.73, 1.14.14.74, 1.14.14.75]
KRAS (101347525): GTPase KRas isoform X3 [K07827]
NRAS (101344230): GTPase NRas isoform X1 [K07828]
RAP1B (101348129): Ras-related protein Rap-1B [K07836]
101355438: cytochrome b-245 light chain isoform X1 [K08009]
NCF2 (101356954): neutrophil cytosol factor 2 [K08010]
NCF1 (101343104): neutrophil cytosol factor 1 isoform X1 [K08011]
NCF4 (101342831): neutrophil cytosol factor 4 [K08012]
RXRA (101353449): retinoic acid receptor RXR-alpha [K08524]
RXRB (101349083): retinoic acid receptor RXR-beta isoform X2 [K08525]
RXRG (101357073): retinoic acid receptor RXR-gamma [K08526]
PPARG (101356506): peroxisome proliferator-activated receptor gamma isoform X2 [K08530]
101340375: cytochrome c [K08738]
101351271: cytochrome c-like [K08738]
101354940: LOW QUALITY PROTEIN: cytochrome c-like [K08738]
101355182: LOW QUALITY PROTEIN: cytochrome c, testis-specific-like [K08738]
APOA1 (101361966): apolipoprotein A-I [K08757]
APOA4 (101340397): apolipoprotein A-IV [K08760]
OLR1 (101346260): oxidized low-density lipoprotein receptor 1 isoform X1 [K08763]
ERN1 (101352446): serine/threonine-protein kinase/endoribonuclease IRE1 [K08852; EC 2.7.11.1, 3.1.26.-]
EIF2AK3 (101342812): eukaryotic translation initiation factor 2-alpha kinase 3 isoform X1 [K08860; EC 2.7.11.1]
XBP1 (101354466): LOW QUALITY PROTEIN: X-box-binding protein 1 [K09027]
ATF6 (101353266): cyclic AMP-dependent transcription factor ATF-6 alpha isoform X1 [K09054]
POU2F2 (101345761): POU domain, class 2, transcription factor 2 isoform X1 [K09364]
101350834: POU domain, class 2, transcription factor 1 [K09364]
101358345: POU domain, class 2, transcription factor 3 [K09364]
IRF7 (101352078): interferon regulatory factor 7 [K09447]
HSP90B1 (101341641): endoplasmin [K09487]
HSPA4 (101352142): heat shock 70kDa protein 4 [K09489]
HSPA5 (101340706): 78 kDa glucose-regulated protein [K09490; EC 5.6.1.10]
CXCL8 (101358515): interleukin 8 [K10030]
TLR2 (101342847): toll-like receptor 2 [K10159]
TLR4 (101353470): toll-like receptor 4 [K10160]
TLR6 (101357994): toll-like receptor 6 [K10169]
ERO1A (101354144): ERO1-like protein alpha [K10950; EC 1.8.4.-]
ARHGEF1 (101360283): rho guanine nucleotide exchange factor 1 isoform X4 [K12330]
LDLR (101342003): low-density lipoprotein receptor [K12473]
CCL5 (101352479): C-C motif chemokine 5 [K12499]
TANK (101361176): TRAF family member-associated NF-kappa-B activator isoform X2 [K12650]
PYCARD (101357919): apoptosis-associated speck-like protein containing a CARD [K12799]
NLRP3 (101343031): NACHT, LRR and PYD domains-containing protein 3 isoform X1 [K12800]
NOS3 (101356953): nitric oxide synthase, endothelial isoform X1 [K13242; EC 1.14.13.39]
APOB (101348552): apolipoprotein B [K14462]
101358871: C-C motif chemokine 2 [K14624]
NFATC2 (101355751): nuclear factor of activated T-cells, cytoplasmic 2 isoform X2 [K17332]
NFATC3 (101352434): nuclear factor of activated T-cells, cytoplasmic 3 isoform X1 [K17333]
ROCK2 (101345959): Rho-associated protein kinase 2 [K17388; EC 2.7.11.39]
AGER (101354153): advanced glycosylation end product-specific receptor isoform X1 [K19722]
VLDLR (101356956): very low-density lipoprotein receptor isoform X1 [K20053]
CYBB (101344219): cytochrome b-245 heavy chain isoform X1 [K21421; EC 1.-.-.-]
HSPA2 (101352690): heat shock-related 70 kDa protein 2 [K26598]
